Protein lipoylation via endogenous pathway in Hoeflea marina

Class: Protein modification. Proteins placed by automatic annotation (unreviewed entries).

Sub-pathway: protein N(6)-(lipoyl)lysine from octanoyl-[acyl-carrier-protein]
Step 1 of 2: lipoyl(octanoyl) transferase (EC 2.3.1.181). Genes: lipB (DFR52_101329, A0A317PSQ5)
  octanoyl-[ACP] + L-lysyl-[protein] = N(6)-octanoyl-L-lysyl-[protein] + holo-[ACP] + H(+) [RHEA:17665]
Step 2 of 2: lipoyl synthase (EC 2.8.1.8). Genes: lipA (DFR52_101589, A0A317PWP0)
  [[Fe-S] cluster scaffold protein carrying a second [4Fe-4S](2+) cluster] + N(6)-octanoyl-L-lysyl-[protein] + 2 oxidized [2Fe-2S]-[ferredoxin] + 2 S-adenosyl-L-methionine + 4 H(+) = [[Fe-S] cluster scaffold protein] + N(6)-[(R)-dihydrolipoyl]-L-lysyl-[protein] + 4 Fe(3+) + 2 hydrogen sulfide + 2 5'-deoxyadenosine + 2 L-methionine + 2 reduced [2Fe-2S]-[ferredoxin] [RHEA:16585]
